Predicted complex GUCD1-PLXND1-PTCH1-ST8SIA6
Organism: Homo sapiens
Complex Portal accession: CPX-23529

Components:
1. ST8SIA6 (Alpha-2,8-sialyltransferase 8F, UniProt P61647)
2. PTCH1 (Protein patched homolog 1, UniProt Q13635)
3. GUCD1 (Protein GUCD1, UniProt Q96NT3)
4. PLXND1 (Plexin-D1, UniProt Q9Y4D7)

hu.MAP: huMAP3_06023.1
Evidence: machine learning method evidence used in automatic assertion (ECO:0008004)